A KEGG organism pathway
Organism: Pseudomyxococcus hansupus (Prokaryotes > Bacteria > Myxococcota > Pseudomyxococcus)
Projected from a reference pathway through KEGG orthologs, so not all of it need apply to this organism.
Only part of this genome's gene assignments is listed here.

Genes
* A176_002375: myxalamid-type polyketide synthase MxaF [K15641]
* A176_002380: Malonyl CoA-acyl carrier protein transacylase [K16416]
* A176_002378: myxalamid-type polyketide synthase MxaC [K16417]

This pathway is Type I polyketide structures - Pseudomyxococcus hansupus.
KEGG pathway mym01052
Class: Metabolism > Metabolism of terpenoids and polyketides
